# RNA processing > organelle machinery > post-transcriptional gene expression regulation > plastidial RNA processing factor (PPR287)

Organism: Arabidopsis thaliana
Source: MapMan bin assignment (PLAZA 5.0)

Genes assigned to this bin (1):
- AT3G59040 (Tetratricopeptide repeat (TPR)-like superfamily protein)

Identifier: 16.11.5.6
Parent bin: RNA processing > organelle machinery > post-transcriptional gene expression regulation
